Zeatin biosynthesis in Fusobacterium periodonticum ATCC 33693
Subsystem of AGORA2 Fusobacterium periodonticum ATCC 33693, a genome-scale metabolic model of Fusobacterium periodonticum ATCC 33693, version 2.01. It holds 4 reactions and 3 genes.

- ATP + Dimethylallyl diphosphate + proton <-> Isopentenyladenosine-5-triphosphate + Diphosphate in the cytosol. 2-Isopentenyl-diphosphate:ATP delta2-isopentenyltransferase, encoded by folP [FUSPEROL_RS00185] or folP [WP_005970408.1].
- O-Acetyl-L-serine + trans-Zeatin <-> Acetate + proton + Lupinate in the cytosol. O-Acetyl-L-serine acetate-lyase (adding N6-substituted adenine), encoded by aroF [WP_005972560.1].
- ADP + Dimethylallyl diphosphate + proton <-> Isopnetenyladenosine-5-diphosphate + Diphosphate in the cytosol. 2-Isopentenyl-diphosphate:ADP delta2-isopentenyltransferase, encoded by folP [WP_005970408.1] or folP [FUSPEROL_RS00185].
- 2-[(2R,5Z)-2-Carboxy-4-methylthiazol-5(2H)-ylidene]ethyl phosphate <-> 4-Methyl-5-[2-(phosphonooxy)ethyl]-1,3-thiazole-2-carboxylate in the cytosol. Thiazole tautomerase (TenI), encoded by 546275.3.851_3.peg.